28 > 1 > 1 > 8 > 2
Solanum tuberosum, MapMan bin assignment (Mercator4 v7, UniTato)

Identifier: 28.1.1.8.2
Parent bin: Plant reproduction > gametogenesis > male gametophyt > stamen initiation

Genes assigned to this bin (2):
- Soltu.DM.03G017120
- Soltu.DM.09G031640
